Galactose metabolism in Actinomyces europaeus ACS 120 V Col10b
Subsystem of AGORA2 Actinomyces europaeus ACS 120 V Col10b, a genome-scale metabolic model of Actinomyces europaeus ACS 120 V Col10b, version 2.01. It holds 7 reactions and 7 genes.

1. Galactitol-1-phosphate dehydrogenase (GLTPD), EC 1.1.1.251
   Galactitol 1-phosphate + NAD+ <-> H+ + NADH + D-Tagatose 6-phosphate  (cytosol)
   Genes: HMPREF9238_RS07530

2. b-galactosidase (LACZ), EC 3.2.1.23
   H2O + Lactose -> D-Galactose + D-glucose  (cytosol)
   Genes: HMPREF9238_RS04175 or HMPREF9238_RS08350

3. Galactokinase (GALK), EC 2.7.1.6
   ATP + D-Galactose -> ADP + D-galactopyranose 1-phosphate + H+  (cytosol)
   Genes: HMPREF9238_RS07315

4. Galactose-1-Phosphate Uridylyltransferase (GALT), EC 2.7.7.10, 2.7.7.64
   D-galactopyranose 1-phosphate + H+ + UTP <-> Diphosphate + UDP-D-galactose(2-)  (cytosol)
   Genes: HMPREF9238_RS07310

5. UDPglucose 4-Epimerase (UDPG4E), EC 5.1.3.2
   UDPglucose <-> UDP-D-galactose(2-)  (cytosol)
   Genes: HMPREF9238_RS02940

6. UDPglucose-Hexose-1-Phosphate Uridylyltransferase (UGLT), EC 2.7.7.12
   D-galactopyranose 1-phosphate + UDPglucose <-> D-Glucose 1-phosphate + UDP-D-galactose(2-)  (cytosol)

7. UTP-Glucose-1-Phosphate Uridylyltransferase (GALU), EC 2.7.7.9
   D-Glucose 1-phosphate + H+ + UTP <-> Diphosphate + UDPglucose  (cytosol)
   Genes: HMPREF9238_RS07040